Pathway: Valine, leucine and isoleucine degradation - Arthrobacter citreus
KEGG pathway acit00280
Organism: Arthrobacter citreus (Prokaryotes > Bacteria > Actinomycetota > Arthrobacter)
Derived from the reference map by orthology, which does not show that the pathway is active here.
Class: Metabolism > Amino acid metabolism

Leucine degradation, leucine => acetoacetate + acetyl-CoA (module M00036, partly present):
Step 1: L-Leucine <=> 4-Methyl-2-oxopentanoate. L-Leucine + 2-Oxoglutarate <=> 4-Methyl-2-oxopentanoate + L-Glutamate (R01090, EC 2.6.1.42). Catalysed by branched-chain amino acid aminotransferase: ilvE (HPK19_06885).
Step 2: 4-Methyl-2-oxopentanoate + Enzyme N6-(lipoyl)lysine => [Dihydrolipoyllysine-residue (2-methylpropanoyl)transferase] S-(3-methylbutanoyl)dihydrolipoyllysine. 4-Methyl-2-oxopentanoate + Thiamin diphosphate <=> 3-Methyl-1-hydroxybutyl-ThPP + CO2 (R07601, EC 1.2.4.4). Catalysed by 2-oxoisovalerate dehydrogenase E1 component subunit alpha: HPK19_01745; 2-oxoisovalerate dehydrogenase E1 component subunit beta: HPK19_01750. Then: 3-Methyl-1-hydroxybutyl-ThPP + Enzyme N6-(lipoyl)lysine <=> [Dihydrolipoyllysine-residue (2-methylpropanoyl)transferase] S-(3-methylbutanoyl)dihydrolipoyllysine + Thiamin diphosphate (R07602, EC 1.2.4.4). Catalysed by 2-oxoisovalerate dehydrogenase E1 component subunit alpha: HPK19_01745; 2-oxoisovalerate dehydrogenase E1 component subunit beta: HPK19_01750.
Step 3: [Dihydrolipoyllysine-residue (2-methylpropanoyl)transferase] S-(3-methylbutanoyl)dihydrolipoyllysine => 3-Methylbutanoyl-CoA + Enzyme N6-(dihydrolipoyl)lysine. 3-Methylbutanoyl-CoA + Enzyme N6-(dihydrolipoyl)lysine <=> CoA + [Dihydrolipoyllysine-residue (2-methylpropanoyl)transferase] S-(3-methylbutanoyl)dihydrolipoyllysine (R04097, EC 2.3.1.168). Catalysed by 2-oxoisovalerate dehydrogenase E2 component (dihydrolipoyl transacylase): HPK19_01755.
Step 4: Enzyme N6-(dihydrolipoyl)lysine => Enzyme N6-(lipoyl)lysine. Enzyme N6-(dihydrolipoyl)lysine + NAD+ <=> Enzyme N6-(lipoyl)lysine + NADH + H+ (R07618, EC 1.8.1.4). Catalysed by dihydrolipoyl dehydrogenase: lpdA (HPK19_01740), lpdA (HPK19_10340).
Step 5: From the product of step 3: 3-Methylbutanoyl-CoA => 3-Methylcrotonyl-CoA. 3-Methylbutanoyl-CoA + FAD <=> 3-Methylcrotonyl-CoA + FADH2 (R04095, EC 1.3.8.7). Catalysed by acyl-CoA dehydrogenase: HPK19_06810, HPK19_07150, HPK19_07190, HPK19_11670.
Step 6: 3-Methylcrotonyl-CoA => 3-Methylglutaconyl-CoA. Reaction R04138. No gene is listed for this step.
Step 7: 3-Methylglutaconyl-CoA <=> (S)-3-Hydroxy-3-methylglutaryl-CoA. Reaction R02085. No gene is listed for this step.
Step 8: (S)-3-Hydroxy-3-methylglutaryl-CoA => Acetoacetate. (S)-3-Hydroxy-3-methylglutaryl-CoA <=> Acetyl-CoA + Acetoacetate (R01360, EC 4.1.3.4). Catalysed by hydroxymethylglutaryl-CoA lyase: HPK19_05875, HPK19_16215.

Propanoyl-CoA metabolism, propanoyl-CoA => succinyl-CoA (module M00741, partly present):
Step 1: Propanoyl-CoA => (S)-Methylmalonyl-CoA. ATP + Propanoyl-CoA + HCO3- <=> ADP + Orthophosphate + (S)-Methylmalonyl-CoA (R01859, EC 6.4.1.3). Catalysed by propionyl-CoA carboxylase beta subunit: HPK19_01835, HPK19_05230.
Step 2: (S)-Methylmalonyl-CoA <=> (R)-Methylmalonyl-CoA. (R)-Methylmalonyl-CoA <=> (S)-Methylmalonyl-CoA (R02765, EC 5.1.99.1). Catalysed by methylmalonyl-CoA/ethylmalonyl-CoA epimerase: mce (HPK19_01830), mce (HPK19_05225).
Step 3: (R)-Methylmalonyl-CoA <=> Succinyl-CoA (R00833, EC 5.4.99.2). Catalysed by methylmalonyl-CoA mutase: HPK19_05210, scpA (HPK19_05215).

Further reactions:
* L-Leucine <=> 4-Methyl-2-oxopentanoate. L-Leucine + H2O + NAD+ <=> 4-Methyl-2-oxopentanoate + Ammonia + NADH + H+ (R01088, EC 1.4.1.9). Catalysed by leucine dehydrogenase: HPK19_01730.
* 3-Methyl-2-oxobutanoic acid + Thiamin diphosphate => 2-Methyl-1-hydroxypropyl-ThPP. 3-Methyl-2-oxobutanoic acid + Thiamin diphosphate <=> 2-Methyl-1-hydroxypropyl-ThPP + CO2 (R07599, EC 1.2.4.4). Catalysed by 2-oxoisovalerate dehydrogenase E1 component subunit alpha: HPK19_01745; 2-oxoisovalerate dehydrogenase E1 component subunit beta: HPK19_01750.
* 2-Methyl-1-hydroxypropyl-ThPP + Enzyme N6-(lipoyl)lysine <=> [Dihydrolipoyllysine-residue (2-methylpropanoyl)transferase] S-(2-methylpropanoyl)dihydrolipoyllysine + Thiamin diphosphate (R07600, EC 1.2.4.4). Catalysed by 2-oxoisovalerate dehydrogenase E1 component subunit alpha: HPK19_01745; 2-oxoisovalerate dehydrogenase E1 component subunit beta: HPK19_01750.
* (S)-3-Methyl-2-oxopentanoic acid + Thiamin diphosphate => 2-Methyl-1-hydroxybutyl-ThPP. (S)-3-Methyl-2-oxopentanoic acid + Thiamin diphosphate <=> 2-Methyl-1-hydroxybutyl-ThPP + CO2 (R07603, EC 1.2.4.4). Catalysed by 2-oxoisovalerate dehydrogenase E1 component subunit alpha: HPK19_01745; 2-oxoisovalerate dehydrogenase E1 component subunit beta: HPK19_01750.
* Enzyme N6-(lipoyl)lysine + 2-Methyl-1-hydroxybutyl-ThPP => [Dihydrolipoyllysine-residue (2-methylpropanoyl)transferase] S-(2-methylbutanoyl)dihydrolipoyllysine + Thiamin diphosphate. 2-Methyl-1-hydroxybutyl-ThPP + Enzyme N6-(lipoyl)lysine <=> [Dihydrolipoyllysine-residue (2-methylpropanoyl)transferase] S-(2-methylbutanoyl)dihydrolipoyllysine + Thiamin diphosphate (R07604, EC 1.2.4.4). Catalysed by 2-oxoisovalerate dehydrogenase E1 component subunit alpha: HPK19_01745; 2-oxoisovalerate dehydrogenase E1 component subunit beta: HPK19_01750.
* [Dihydrolipoyllysine-residue (2-methylpropanoyl)transferase] S-(2-methylbutanoyl)dihydrolipoyllysine => (S)-2-Methylbutanoyl-CoA + Enzyme N6-(dihydrolipoyl)lysine. (S)-2-Methylbutanoyl-CoA + Enzyme N6-(dihydrolipoyl)lysine <=> CoA + [Dihydrolipoyllysine-residue (2-methylpropanoyl)transferase] S-(2-methylbutanoyl)dihydrolipoyllysine (R03174, EC 2.3.1.168). Catalysed by 2-oxoisovalerate dehydrogenase E2 component (dihydrolipoyl transacylase): HPK19_01755.
* (S)-2-Methylbutanoyl-CoA => 2-Methylbut-2-enoyl-CoA. (S)-2-Methylbutanoyl-CoA + Acceptor <=> 2-Methylbut-2-enoyl-CoA + Reduced acceptor (R03172, EC 1.3.8.1, 1.3.8.7). Catalysed by butyryl-CoA dehydrogenase: HPK19_17135; acyl-CoA dehydrogenase: HPK19_06810, HPK19_07150, HPK19_07190, HPK19_11670.
* 2-Methylacetoacetyl-CoA => Propanoyl-CoA + Acetyl-CoA. Propanoyl-CoA + Acetyl-CoA <=> CoA + 2-Methylacetoacetyl-CoA (R00927, EC 2.3.1.16). Catalysed by acetyl-CoA acyltransferase: HPK19_06805, HPK19_15270.
* Acetyl-CoA <=> Acetoacetyl-CoA. 2 Acetyl-CoA <=> CoA + Acetoacetyl-CoA (R00238, EC 2.3.1.16, 2.3.1.9). Catalysed by acetyl-CoA C-acetyltransferase: HPK19_05995, HPK19_11620, HPK19_12510, HPK19_17140; acetyl-CoA acyltransferase: HPK19_06805, HPK19_15270.
* [Dihydrolipoyllysine-residue (2-methylpropanoyl)transferase] S-(2-methylpropanoyl)dihydrolipoyllysine => 2-Methylpropanoyl-CoA + Enzyme N6-(dihydrolipoyl)lysine. 2-Methylpropanoyl-CoA + Enzyme N6-(dihydrolipoyl)lysine <=> CoA + [Dihydrolipoyllysine-residue (2-methylpropanoyl)transferase] S-(2-methylpropanoyl)dihydrolipoyllysine (R02662, EC 2.3.1.168). Catalysed by 2-oxoisovalerate dehydrogenase E2 component (dihydrolipoyl transacylase): HPK19_01755.
* 2-Methylpropanoyl-CoA => 2-Methylprop-2-enoyl-CoA. 2-Methylpropanoyl-CoA + Acceptor <=> 2-Methylprop-2-enoyl-CoA + Reduced acceptor (R02661, EC 1.3.8.1, 1.3.8.7). Catalysed by butyryl-CoA dehydrogenase: HPK19_17135; acyl-CoA dehydrogenase: HPK19_06810, HPK19_07150, HPK19_07190, HPK19_11670.
* (S)-3-Hydroxyisobutyrate <=> (S)-Methylmalonate semialdehyde. (S)-3-Hydroxyisobutyrate + NAD+ <=> (S)-Methylmalonate semialdehyde + NADH + H+ (R05066, EC 1.1.1.31). Catalysed by 3-hydroxyisobutyrate dehydrogenase: HPK19_10520.
* (S)-Methylmalonate semialdehyde => Methylmalonate. (S)-Methylmalonate semialdehyde + NAD+ + H2O <=> Methylmalonate + NADH + H+ (R03869, EC 1.2.1.3). Catalysed by aldehyde dehydrogenase (NAD+): HPK19_10805, HPK19_14095.
* Acetoacetate <=> Acetoacetyl-CoA. Succinyl-CoA + Acetoacetate <=> Succinate + Acetoacetyl-CoA (R00410, EC 2.8.3.5). Catalysed by 3-oxoacid CoA-transferase subunit A: HPK19_12530; 3-oxoacid CoA-transferase subunit B: HPK19_12525.
* L-Valine <=> 3-Methyl-2-oxobutanoic acid. L-Valine + 2-Oxoglutarate <=> 3-Methyl-2-oxobutanoic acid + L-Glutamate (R01214, EC 2.6.1.42). Catalysed by branched-chain amino acid aminotransferase: ilvE.
* L-Valine <=> 3-Methyl-2-oxobutanoic acid. L-Valine + H2O + NAD+ <=> 3-Methyl-2-oxobutanoic acid + Ammonia + NADH + H+ (R01434, EC 1.4.1.9). Catalysed by leucine dehydrogenase: HPK19_01730.
* 2-Methyl-3-oxopropanoate => Propanoyl-CoA. 2-Methyl-3-oxopropanoate + CoA + NAD+ <=> Propanoyl-CoA + CO2 + NADH + H+ (R00922, EC 1.2.1.27). Catalysed by malonate-semialdehyde dehydrogenase (acetylating) / methylmalonate-semialdehyde dehydrogenase: HPK19_00505, HPK19_08785, HPK19_11255.
* L-Isoleucine => (S)-3-Methyl-2-oxopentanoic acid. L-Isoleucine + H2O + Oxygen <=> (S)-3-Methyl-2-oxopentanoic acid + Ammonia + Hydrogen peroxide (R02197, EC 1.4.3.2). Catalysed by L-amino-acid oxidase: HPK19_12970, HPK19_15545.
* L-Isoleucine <=> (S)-3-Methyl-2-oxopentanoic acid. L-Isoleucine + 2-Oxoglutarate <=> (S)-3-Methyl-2-oxopentanoic acid + L-Glutamate (R02199, EC 2.6.1.42). Catalysed by branched-chain amino acid aminotransferase: ilvE.
* L-3-Aminoisobutanoate <=> (S)-Methylmalonate semialdehyde. L-3-Aminoisobutanoate + 2-Oxoglutarate <=> (S)-Methylmalonate semialdehyde + L-Glutamate (R04188, EC 2.6.1.22). Catalysed by 4-aminobutyrate aminotransferase / (S)-3-amino-2-methylpropionate transaminase / 5-aminovalerate transaminase: gabT (HPK19_07075), gabT (HPK19_20110).
